Phosphonate and phosphinate metabolism in Bacillus hominis
Subsystem of 2817478.3 (emmamglass/ProbioticsAndWomensHealth), a genome-scale metabolic model of Bacillus hominis. It holds 3 reactions and 5 genes.
The model file names no subsystems; reactions are grouped by the subsystem or pathway that their identifiers have in BiGG, VMH, KEGG or MetaCyc, so a group may be only a fragment of its pathway.
Gene identifiers with a prefix, such as ppr:PBPRA2204, appear to be sequence matches in KEGG and can belong to other species.

1. (2-Aminoethyl)phosphonate:pyruvate aminotransferase, EC 2.6.1.37
   Ciliatine + Pyruvate <=> L-Alanine + Phosphonoacetaldehyde  (cytosol)
   Genes: ppr:PBPRA2204 or bww:bwei_3682

2. 2-Phosphonoacetaldehyde phosphonohydrolase, EC 3.11.1.1
   Phosphonoacetaldehyde + H2O => Acetaldehyde + Phosphate + H+  (cytosol)
   Genes: bty:Btoyo_3965

3. acetyl-CoA:demethylphosphinothricin N-acetyltransferase, EC 2.3.1.-, 2.3.1.183
   Demethylphosphinothricin + Acetyl-CoA <=> N-Adpt + CoA + H+  (cytosol)
   Genes: strc:AA958_19955 or sast:CD934_19325

Genes: bty:Btoyo_3965, ppr:PBPRA2204, bww:bwei_3682, strc:AA958_19955, sast:CD934_19325